Streptomycin biosynthesis - Nocardioides anomalus
KEGG pathway nano00521
Organism: Nocardioides anomalus (Prokaryotes > Bacteria > Actinomycetota > Nocardioides)
Genes are placed on KEGG's reference pathway by orthology. The organism may not use every step.
Only part of this genome's gene assignments is listed here.
Class: Metabolism > Biosynthesis of other secondary metabolites

Streptomycin is an aminocyclitol-aminoglycoside antibiotic produced by Streptomyces griseus. Streptomycin consists of aminocyclitol (streptidine), 6-deoxyhexose (streptose), and N-methyl-L-glucosamine moieties, which are formed by independent biosynthetic pathways. All of the moieties are derived from D-glucose. The streptidine moiety is synthesized via myo-inositol, which is then oxidized at C-1 and transaminated to give scyllo-inosamine. After phosphorylation, the compound is transamidinated by arginine. The same procedure is repeated at the C-3 position. The streptose moiety is made from D-glucose via a dTDP-glucose pathway. The exact biosynthetic route for the N-methyl-L-glucosamine moiety is unknown, though the biosynthetic gene cluster have been proposed.

dTDP-L-Rha biosynthesis, Glc-1P => dTDP-L-Rha (module M00793, partly present):
1. D-Glucose 1-phosphate => dTDP-glucose. dTTP + D-Glucose 1-phosphate <=> Diphosphate + dTDP-glucose (R02328, EC 2.7.7.24). Catalysed by glucose-1-phosphate thymidylyltransferase: rfbA (G5V58_19450).
2. dTDP-glucose => dTDP-4-oxo-6-deoxy-D-glucose. dTDP-glucose <=> dTDP-4-oxo-6-deoxy-D-glucose + H2O (R06513, EC 4.2.1.46). Catalysed by dTDP-glucose 4,6-dehydratase: rfbB (G5V58_19455).
3. dTDP-4-oxo-6-deoxy-D-glucose => dTDP-4-dehydro-beta-L-rhamnose. Reaction R06514.
4. dTDP-4-dehydro-beta-L-rhamnose => dTDP-L-rhamnose. Reaction R02777.

Further reactions:
- D-Glucose 1-phosphate <=> D-Glucose 6-phosphate (R08639, EC 5.4.2.2). Catalysed by phosphoglucomutase: G5V58_24040.
- D-Glucose 6-phosphate <=> 1D-myo-Inositol 3-phosphate (R07324, EC 5.5.1.4). Catalysed by myo-inositol-1-phosphate synthase: G5V58_22780.
- 1D-myo-Inositol 3-phosphate => myo-Inositol. 1D-myo-Inositol 3-phosphate + H2O <=> myo-Inositol + Orthophosphate (R01187, EC 3.1.3.25). Catalysed by myo-inositol-1(or 4)-monophosphatase: G5V58_08890.
- myo-Inositol => 2,4,6/3,5-Pentahydroxycyclohexanone. myo-Inositol + NAD+ <=> 2,4,6/3,5-Pentahydroxycyclohexanone + NADH + H+ (R01183, EC 1.1.1.18). Catalysed by myo-inositol 2-dehydrogenase / D-chiro-inositol 1-dehydrogenase: G5V58_11640, G5V58_11930.
- D-Glucose => D-Glucose 6-phosphate. ATP + D-Glucose <=> ADP + D-Glucose 6-phosphate (R00299, EC 2.7.1.2). Catalysed by glucokinase: G5V58_06925, G5V58_06930, G5V58_11925, G5V58_23945.
